Organism: Senna tora. Proteins placed by automatic annotation (unreviewed entries).

Other members. Genes: G2W53_016406 (A0A834TP87), G2W53_036884 (A0A834W943), G2W53_002128 (A0A834XII2)

Pathway: polypeptide chain elongation (protein biosynthesis) in Senna tora.
